# Carbohydrate metabolism > sucrose metabolism > biosynthesis > cytosolic phosphoglucose isomerase

Organism: Zea mays
Source: MapMan bin assignment (PLAZA 5.0)

Genes assigned to this bin (1):
- LOC542313 (phosphohexose isomerase 1)

Identifier: 3.1.2.4
Parent bin: Carbohydrate metabolism > sucrose metabolism > biosynthesis
